Tryptophan metabolism - Stutzerimonas zhaodongensis
KEGG pathway pzd00380
Organism: Stutzerimonas zhaodongensis (Prokaryotes > Bacteria > other Gammaproteobacteria > Stutzerimonas)
Derived from the reference map by orthology, which does not show that the pathway is active here.
Class: Metabolism > Amino acid metabolism

Reactions
- 3-Hydroxyanthranilate => Cinnavalininate. 2 3-Hydroxyanthranilate + 4 Oxygen <=> Cinnavalininate + 2 Superoxide + 2 Hydrogen peroxide + 2 H+ (R02670, EC 1.11.1.21, 1.11.1.6). Catalysed by catalase: KQ248_00190, katE (KQ248_03445); catalase-peroxidase: katG (KQ248_11950).
- 2-Oxoadipate => Glutaryl-CoA. 2-Oxoadipate + CoA + NAD+ <=> Glutaryl-CoA + CO2 + NADH + H+ (R01933, EC 1.2.1.-). Catalysed by dihydrolipoyl dehydrogenase: lpdA (KQ248_13805); 2-oxoglutarate dehydrogenase E2 component (dihydrolipoamide succinyltransferase): odhB (KQ248_13800).
- Glutaryl-CoA => Crotonoyl-CoA. Glutaryl-CoA + Electron-transferring flavoprotein <=> Crotonoyl-CoA + Reduced electron-transferring flavoprotein + CO2 (R02488, EC 1.3.8.6). Catalysed by glutaryl-CoA dehydrogenase: KQ248_01965.
- Crotonoyl-CoA => (S)-3-Hydroxybutanoyl-CoA. (S)-3-Hydroxybutanoyl-CoA <=> Crotonoyl-CoA + H2O (R03026, EC 4.2.1.17). Catalysed by enoyl-CoA hydratase: KQ248_22525; 3-hydroxyacyl-CoA dehydrogenase / enoyl-CoA hydratase / 3-hydroxybutyryl-CoA epimerase / enoyl-CoA isomerase: fadB (KQ248_18280).
- (S)-3-Hydroxybutanoyl-CoA => Acetoacetyl-CoA. (S)-3-Hydroxybutanoyl-CoA + NAD+ <=> Acetoacetyl-CoA + NADH + H+ (R01975, EC 1.1.1.35). Catalysed by 3-hydroxyacyl-CoA dehydrogenase / enoyl-CoA hydratase / 3-hydroxybutyryl-CoA epimerase / enoyl-CoA isomerase: fadB.
- Acetoacetyl-CoA => Acetyl-CoA. 2 Acetyl-CoA <=> CoA + Acetoacetyl-CoA (R00238, EC 2.3.1.9). Catalysed by acetyl-CoA C-acetyltransferase: KQ248_14475, KQ248_14755, KQ248_15005, KQ248_21435.
